Iron-sulfur cluster biosynthesis in Shewanella psychrophila

Class: Cofactor biosynthesis. Proteins placed by automatic annotation (unreviewed entries).

Member: cysteine desulfurase (EC 2.8.1.7). Genes: iscS (Sps_03592, A0A1S6HT82)
  (sulfur carrier)-H + L-cysteine = (sulfur carrier)-SH + L-alanine [RHEA:43892]
